# hypotrichosis-lymphedema-telangiectasia syndrome

Organism: Mus musculus
Source: Rat Genome Database disease ontology annotations
Evidence codes: ISO sequence orthology

A syndrome characterized by onset at birth or early childhood of progressive hypotrichosis, lymphedema, and telangiectasia that has material basis in homozygous or compound heterozygous mutation in the SOX18 gene on chromosome 20q13.33.

Genes annotated directly (1):
- Sox18 (SRY (sex determining region Y)-box 18): ISO from CTD; ISO from OMIM; ISO from ClinVar PMID:12740761; 1 more

Identifier: DOID:0111361
Synonyms: HLTS
Parent terms: is a autosomal recessive disease; is a telangiectasis; is a syndrome; is a hypotrichosis; is a lymphedema
Child terms with annotated genes: hypotrichosis-lymphedema-telangiectasia-renal defect syndrome (1)
